A KEGG organism pathway
Organism: Aeromicrobium duanguangcaii (Prokaryotes > Bacteria > Actinomycetota > Aeromicrobium)
Genes are placed on KEGG's reference pathway by orthology. The organism may not use every step.
Only part of this genome's gene assignments is listed here.

Reactions:
  3-Hydroxyanthranilate => Cinnavalininate. 2 3-Hydroxyanthranilate + 4 Oxygen <=> Cinnavalininate + 2 Superoxide + 2 Hydrogen peroxide + 2 H+ (R02670, EC 1.11.1.21, 1.11.1.6). Catalysed by catalase: NP095_11260; catalase-peroxidase: katG (NP095_04060).
  Indole-3-acetaldehyde => Indole-3-acetate. Indole-3-acetaldehyde + NAD+ + H2O <=> Indole-3-acetate + NADH + H+ (R02678, EC 1.2.1.3). Catalysed by aldehyde dehydrogenase (NAD+): NP095_12620.
  (Indol-3-yl)acetamide => Indole-3-acetate. (Indol-3-yl)acetamide + H2O <=> Indole-3-acetate + Ammonia (R03096, EC 3.5.1.4). Catalysed by amidase: NP095_13975, NP095_14885.
  2-Oxoadipate => Glutaryl-CoA. 2-Oxoadipate + CoA + NAD+ <=> Glutaryl-CoA + CO2 + NADH + H+ (R01933, EC 1.2.1.-). Catalysed by dihydrolipoyl dehydrogenase: lpdA (NP095_05740).
  Crotonoyl-CoA => (S)-3-Hydroxybutanoyl-CoA. (S)-3-Hydroxybutanoyl-CoA <=> Crotonoyl-CoA + H2O (R03026, EC 4.2.1.17). Catalysed by enoyl-CoA hydratase: NP095_10490.
  Acetoacetyl-CoA => Acetyl-CoA. 2 Acetyl-CoA <=> CoA + Acetoacetyl-CoA (R00238, EC 2.3.1.9). Catalysed by acetyl-CoA C-acetyltransferase: NP095_02595, NP095_02685, NP095_02695, NP095_08935, NP095_10525, NP095_12325, NP095_14570.
  5-Hydroxyindoleacetaldehyde => 5-Hydroxyindoleacetate. 5-Hydroxyindoleacetaldehyde + NAD+ + H2O <=> 5-Hydroxyindoleacetate + H+ + NADH (R04903, EC 1.2.1.3). Catalysed by aldehyde dehydrogenase (NAD+): NP095_12620.

Name of this pathway: Tryptophan metabolism - Aeromicrobium duanguangcaii
KEGG pathway adb00380
Class: Metabolism > Amino acid metabolism
